Pathway: Glycerolipid metabolism - Parolsenella catena
KEGG pathway pcat00561
Organism: Parolsenella catena (Prokaryotes > Bacteria > Actinomycetota > Parolsenella)
Derived from the reference map by orthology, which does not show that the pathway is active here.
Class: Metabolism > Lipid metabolism

Reactions
* 1-Acyl-sn-glycerol 3-phosphate => Phosphatidate. Phosphatidate + CoA <=> 1-Acyl-sn-glycerol 3-phosphate + Acyl-CoA (R02241, EC 2.3.1.51). Catalysed by 1-acyl-sn-glycerol-3-phosphate acyltransferase: Pcatena_08060.
* Glycerol => sn-Glycerol 3-phosphate. ATP + Glycerol <=> ADP + sn-Glycerol 3-phosphate (R00847, EC 2.7.1.30). Catalysed by glycerol kinase: glpK_2 (Pcatena_15260).
* Acyl phosphate + sn-Glycerol 3-phosphate => 1-Acyl-sn-glycerol 3-phosphate. Acyl phosphate + sn-Glycerol 3-phosphate <=> 1-Acyl-sn-glycerol 3-phosphate + Orthophosphate (R12241, EC 2.3.1.275). Catalysed by acyl phosphate:glycerol-3-phosphate acyltransferase: plsY (Pcatena_08030).
* 1,2-Diacyl-sn-glycerol => Phosphatidate. ATP + 1,2-Diacyl-sn-glycerol <=> ADP + Phosphatidate (R02240, EC 2.7.1.107). Catalysed by diacylglycerol kinase (ATP): Pcatena_08830.
* Glycerol <=> Glycerone. Glycerol + NAD+ <=> Glycerone + NADH + H+ (R01034, EC 1.1.1.6). Catalysed by glycerol dehydrogenase: gldA_2 (Pcatena_12520).
* D-Glyceraldehyde <=> D-Glycerate. D-Glyceraldehyde + NAD+ + H2O <=> D-Glycerate + NADH + H+ (R01752, EC 1.2.1.3). Catalysed by aldehyde dehydrogenase (NAD+): aldA (Pcatena_13950).
* Acyl-[acyl-carrier protein] => Acyl phosphate. Acyl-[acyl-carrier protein] + Orthophosphate <=> Acyl phosphate + Acyl-carrier protein (R12240, EC 2.3.1.274). Catalysed by phosphate acyltransferase: plsX (Pcatena_09060).
